Organism: Rattus norvegicus

Inferred computationally, by protein orthology, from the curated human pathway; names of forms and residue numbers follow that pathway's proteins.

Steps (the source gives no order):

1. L1 binds RanBPM
Equation: L1CAM [plasma membrane] + RANBP9 [cytosol] => L1:RanBPM [plasma membrane]
Where:
  L1:RanBPM = complex of L1CAM, RANBP9
PMID: 16000162

2. LYPLA2 hydrolyses PALM-C3,4-GAP43
Equation: PALM-C3,4-GAP43 [plasma membrane] + 2 H2O [cytosol] => 2 PALM [cytosol] + GAP43 [plasma membrane]
Catalysed by: LYPLA2 [cytosol], palmitoyl-(protein) hydrolase activity (EC 3.1.2.22)
Where:
  PALM-C3,4-GAP43: with S-palmitoyl-L-cysteine at 3, S-palmitoyl-L-cysteine at 4
  PALM = hexadecanoate
PMID: 21152083, 14978216

Genes (sub-pathways included) (53): A0A8I5YCC9, Ank1, Ap2a1, Ap2a2, Ap2b1, Ap2m1, Ap2s1, Clta, Cltc, Csnk2a1, Csnk2a2, Csnk2b, Dnm1, Dnm2, Dnm3, Dpysl2, Egfr, Ezr, Fgfr1, Gap43, Itga2b, Itga9, Itgav, Itgb1, Itgb3, Kif4a, Kif4b, L1cam, Lypla2, Map2k1, Map2k2, Mapk1, Mapk3, Msn, Ncam1, Nfasc, Nrp1, Numb, Pak1, Rac1, Ranbp9, Rdx, Sdcbp, Sh3gl2, Spta1, Sptan1, Sptb, Sptbn1, Sptbn2, Sptbn4, Sptbn5, Src, Vav2

These steps make up the pathway: L1CAM interactions
Reactome R-RNO-373760

Parent pathway: Axon guidance
Child pathways:
- Interaction between L1 and Ankyrins
- Signal transduction by L1
- Neurofascin interactions
- Recycling pathway of L1

PMID: 14709786, 18760361, 17189949, 19356150, 9211984